A pathway in Bos taurus.

Steps of the pathway (the order is not curated; it follows the arrows of the diagram):
1. THF <=> 5,10-Methylene-THF (catalysed by ALDH1L1)
2. THF <=> 5-Methyl THF (catalysed by MTR)
3. 5,10-Methylene-THF leads to [Nucleotide synthesis]
4. 5,10-Methylene-THF <-> 5-Methyl THF (catalysed by MTHFR)
5. Methylated DNA -- DNA (promoted by Methyltransferases)
6. Folate leads to 5-Methyl THF
7. Folate leads to CREB1 [nucleus] (dashed line)
8. CREB1 [nucleus] leads to CEBPB [nucleus]
9. CEBPB [nucleus] leads to ALDH1L1 [nucleus]
10. CEBPB [nucleus] leads to ALDH1A1 [nucleus]
11. Ethanol <-> Acetaldehyde [mitochondria] (catalysed by ADH5 [mitochondria], CYP2E1 [mitochondria])
12. Ethanol leads to CYP2E1 [nucleus] (dashed line)
13. Acetaldehyde [mitochondria] <-> Acetate (catalysed by ALDH1A1 [mitochondria])
14. Cystathionine <-> Cysteine
15. Homocysteine <-> Cystathionine (catalysed by CBS)
16. Homocysteine <-> Methionine (catalysed by MTR)
17. Methionine <-> SAM
18. SAM <-> SAH
19. SAM inhibits CYP2E1 [mitochondria]
20. SAH <-> Homocysteine

Gene products (9): ALDH1A1, MTR, CEBPB, CYP2E1, ADH5, CREB1, ALDH1L1, MTHFR, CBS

Small molecules: THF (CHEBI:20506), Cystathionine (HMDB0000099), Methionine (HMDB0000696), SAM (Chemspider 8041295), Acetaldehyde (HMDB0000990), Acetate (CHEBI:30089), SAH (CHEBI:16680), Homocysteine (HMDB0000742), Folate (CHEBI:62501), 5,10-Methylene-THF (HMDB0001533), Ethanol (HMDB0000108), 5-Methyl THF (CHEBI:15641), Cysteine (HMDB0000574)

This is the pathway: Folate-alcohol and cancer pathway hypotheses
Bos taurus pathway, WikiPathways WP1589
This pathway was inferred from Homo sapiens pathway WP1589.gpml (WP1589_r141725) with a 100.0% conversion rate.
Classified as: cancer pathway; oral cavity cancer; disease pathway

As described in Hwang, et al., "The interaction of folate and alcohol consumption has been shown to have an antagonistic effect on the risk of oral cancer. Studies have demonstrated that increased intake of folate decreases the risk of oral cancer, while greater alcohol consumption has an opposite effect." This pathway is a hypothetical model for a causal role for P450 2E1 (CYP2E1) and aldehyde dehydrogenase 1 (ALDH1) in oral cancers, implicating folate (via SAM) and alcohol.

Linked pathways: Nucleotide synthesis
Diagram labels: Non-competitive inhibition; Nucleus
References:
- Hwang PH et al. (2012) Alcohol intake and folate antagonism via CYP2E1 and ALDH1: effects on oral carcinogenesis. Med Hypotheses. PMID 22100631